Adenosylcobalamin biosynthesis in Halovibrio salipaludis

Class: Cofactor biosynthesis. Proteins placed by automatic annotation (unreviewed entries).

Sub-pathway: cob(II)yrinate a,c-diamide from sirohydrochlorin (anaerobic route)
Step 6 of 10: cobalt-precorrin-5B (C(1))-methyltransferase (EC 2.1.1.195). Genes: cbiD (CK501_01335, A0A2A2FAR4)
  Co-precorrin-5B + S-adenosyl-L-methionine = Co-precorrin-6A + S-adenosyl-L-homocysteine [RHEA:26285]

Sub-pathway: adenosylcobalamin from cob(II)yrinate a,c-diamide
Step 2 of 7: corrinoid adenosyltransferase (EC 2.5.1.17). Genes: CK501_09635 (A0A2A2F7L4), cobO (CK501_04165, A0A2A2FCD4)
  2 cob(II)yrinate a,c diamide + reduced [electron-transfer flavoprotein] + 2 ATP = 2 adenosylcob(III)yrinate a,c-diamide + 2 triphosphate + oxidized [electron-transfer flavoprotein] + 3 H(+) [RHEA:11528]
  2 cob(II)alamin + reduced [electron-transfer flavoprotein] + 2 ATP = 2 adenosylcob(III)alamin + 2 triphosphate + oxidized [electron-transfer flavoprotein] + 3 H(+) [RHEA:28671]
Step 5 of 7: adenosylcobinamide-phosphate guanylyltransferase (EC 2.7.7.62); adenosylcobinamide kinase (EC 2.7.1.156). Genes: CK501_04085 (A0A2A2FC68)
  adenosylcob(III)inamide phosphate + GTP + H(+) = adenosylcob(III)inamide-GDP + diphosphate [RHEA:22712]
  adenosylcob(III)inamide + ATP = adenosylcob(III)inamide phosphate + ADP + H(+) [RHEA:15769]
  adenosylcob(III)inamide + GTP = adenosylcob(III)inamide phosphate + GDP + H(+) [RHEA:15765]
Step 7 of 7: adenosylcobinamide-GDP ribazoletransferase (EC 2.7.8.26). Genes: cobS (CK501_04360, A0A2A2FA55)
  alpha-ribazole 5'-phosphate + adenosylcob(III)inamide-GDP = adenosylcob(III)alamin 5'-phosphate + GMP + H(+) [RHEA:23560]
  alpha-ribazole + adenosylcob(III)inamide-GDP = adenosylcob(III)alamin + GMP + H(+) [RHEA:16049]

Not placed at a step:
Member: threonine-phosphate decarboxylase (EC 4.1.1.81). Genes: CK501_04115 (A0A2A2FCJ5)
  O-phospho-L-threonine + H(+) = (R)-1-aminopropan-2-yl phosphate + CO2 [RHEA:11492]
Other members. Genes: cobH (CK501_01320, A0A2A2F8G1), cobM (CK501_01295, A0A2A2FA47), CK501_01315 (A0A2A2FAF0), cobJ (CK501_01310, A0A2A2FB20), cobD (CK501_04110, A0A2A2FBJ8), cobQ (CK501_04170, A0A2A2FBK7), CK501_01305 (A0A2A2FBY6), CK501_01300 (A0A2A2FCR4)
